UMP biosynthesis via de novo pathway in Talaromyces amestolkiae

Class: Pyrimidine metabolism. Proteins placed by automatic annotation (unreviewed entries).

Sub-pathway: (S)-dihydroorotate from bicarbonate
Step 2 of 3: aspartate carbamoyltransferase (EC 2.1.3.2); carbamoyl-phosphate synthase (glutamine-hydrolyzing) (EC 6.3.5.5); carbamoyl-phosphate synthase (ammonia) (EC 6.3.4.16); glutaminase (EC 3.5.1.2). Genes: BHQ10_005253 (A0A364L0I1)
  carbamoyl phosphate + L-aspartate = N-carbamoyl-L-aspartate + phosphate + H(+) [RHEA:20013]
  hydrogencarbonate + L-glutamine + 2 ATP + H2O = carbamoyl phosphate + L-glutamate + 2 ADP + phosphate + 2 H(+) [RHEA:18633]
  hydrogencarbonate + NH4(+) + 2 ATP = carbamoyl phosphate + 2 ADP + phosphate + 2 H(+) [RHEA:18029]
  L-glutamine + H2O = L-glutamate + NH4(+) [RHEA:15889]

Sub-pathway: orotate from (S)-dihydroorotate (quinone route)
Step 1 of 1: dihydroorotate dehydrogenase (quinone) (EC 1.3.5.2). Genes: BHQ10_006147 (A0A364L2U9)
  (S)-dihydroorotate + a quinone = orotate + a quinol [RHEA:30187]

Sub-pathway: UMP from orotate
Step 1 of 2: orotate phosphoribosyltransferase (EC 2.4.2.10). Genes: BHQ10_006112 (A0A364L2T1)
  orotidine 5'-phosphate + diphosphate = orotate + 5-phospho-alpha-D-ribose 1-diphosphate [RHEA:10380]
Step 2 of 2: orotidine-5'-phosphate decarboxylase (EC 4.1.1.23). Genes: BHQ10_007154 (A0A364L5S0)
  orotidine 5'-phosphate + H(+) = UMP + CO2 [RHEA:11596]

Not placed at a step:
Other members. Genes: BHQ10_006120 (A0A364L2S5)
